IMP biosynthesis via de novo pathway in Mycobacterium gordonae

Class: Purine metabolism. Proteins placed by automatic annotation (unreviewed entries).

Sub-pathway: IMP from 5-formamido-1-(5-phospho-D-ribosyl)imidazole-4-carboxamide
Step 1 of 1: IMP cyclohydrolase (EC 3.5.4.10); phosphoribosylaminoimidazolecarboxamide formyltransferase (EC 2.1.2.3). Genes: purH (AWC08_09810, A0A1X1VBD2)
  IMP + H2O = 5-formamido-1-(5-phospho-D-ribosyl)imidazole-4-carboxamide [RHEA:18445]
  (6R)-10-formyltetrahydrofolate + 5-amino-1-(5-phospho-beta-D-ribosyl)imidazole-4-carboxamide = 5-formamido-1-(5-phospho-D-ribosyl)imidazole-4-carboxamide + (6S)-5,6,7,8-tetrahydrofolate [RHEA:22192]

Sub-pathway: N(1)-(5-phospho-D-ribosyl)glycinamide from 5-phospho-alpha-D-ribose 1-diphosphate
Step 1 of 2: amidophosphoribosyltransferase (EC 2.4.2.14). Genes: purF (AWC08_31140, A0A0Q2U4H8)
  5-phospho-beta-D-ribosylamine + L-glutamate + diphosphate = 5-phospho-alpha-D-ribose 1-diphosphate + L-glutamine + H2O [RHEA:14905]
Step 2 of 2: phosphoribosylamine--glycine ligase (EC 6.3.4.13). Genes: purD (AWC08_30940, A0A1X1W0I7)
  5-phospho-beta-D-ribosylamine + glycine + ATP = N(1)-(5-phospho-beta-D-ribosyl)glycinamide + ADP + phosphate + H(+) [RHEA:17453]

Sub-pathway: N(2)-formyl-N(1)-(5-phospho-D-ribosyl)glycinamide from N(1)-(5-phospho-D-ribosyl)glycinamide (10-formyl THF route)
Step 1 of 1: phosphoribosylglycinamide formyltransferase 1 (EC 2.1.2.2). Genes: purN (AWC08_09805, A0A1A6BMY6)
  N(1)-(5-phospho-beta-D-ribosyl)glycinamide + (6R)-10-formyltetrahydrofolate = N(2)-formyl-N(1)-(5-phospho-beta-D-ribosyl)glycinamide + (6S)-5,6,7,8-tetrahydrofolate + H(+) [RHEA:15053]

Sub-pathway: 5-amino-1-(5-phospho-D-ribosyl)imidazole from N(2)-formyl-N(1)-(5-phospho-D-ribosyl)glycinamide
Step 1 of 2: phosphoribosylformylglycinamidine synthase (EC 6.3.5.3). Genes: purS (AWC08_31025, A0A0Q2X2R2), purL (AWC08_31105, A0A1A6BDX8)
  N(2)-formyl-N(1)-(5-phospho-beta-D-ribosyl)glycinamide + L-glutamine + ATP + H2O = 2-formamido-N(1)-(5-O-phospho-beta-D-ribosyl)acetamidine + L-glutamate + ADP + phosphate + H(+) [RHEA:17129]
Step 1 of 2: phosphoribosylformylglycinamidine synthase (EC 6.3.5.3); glutaminase (EC 3.5.1.2). Genes: purQ (AWC08_31030, A0A1A6BB34)
  N(2)-formyl-N(1)-(5-phospho-beta-D-ribosyl)glycinamide + L-glutamine + ATP + H2O = 2-formamido-N(1)-(5-O-phospho-beta-D-ribosyl)acetamidine + L-glutamate + ADP + phosphate + H(+) [RHEA:17129]
  L-glutamine + H2O = L-glutamate + NH4(+) [RHEA:15889]
Step 2 of 2: phosphoribosylformylglycinamidine cyclo-ligase (EC 6.3.3.1). Genes: purM (AWC08_31145, A0A1A6B630)
  2-formamido-N(1)-(5-O-phospho-beta-D-ribosyl)acetamidine + ATP = 5-amino-1-(5-phospho-beta-D-ribosyl)imidazole + ADP + phosphate + H(+) [RHEA:23032]

Sub-pathway: 5-amino-1-(5-phospho-D-ribosyl)imidazole-4-carboxylate from 5-amino-1-(5-phospho-D-ribosyl)imidazole (N5-CAIR route)
Step 1 of 2: 5-(carboxyamino)imidazole ribonucleotide synthase (EC 6.3.4.18). Genes: purK (AWC08_13225, A0A1X1XBF1)
  5-amino-1-(5-phospho-beta-D-ribosyl)imidazole + hydrogencarbonate + ATP = 5-carboxyamino-1-(5-phospho-D-ribosyl)imidazole + ADP + phosphate + 2 H(+) [RHEA:19317]
Step 2 of 2: 5-(carboxyamino)imidazole ribonucleotide mutase (EC 5.4.99.18). Genes: purE (AWC08_13220, A0A1X1XAZ8)
  5-carboxyamino-1-(5-phospho-D-ribosyl)imidazole + H(+) = 5-amino-1-(5-phospho-D-ribosyl)imidazole-4-carboxylate [RHEA:13193]

Sub-pathway: 5-amino-1-(5-phospho-D-ribosyl)imidazole-4-carboxamide from 5-amino-1-(5-phospho-D-ribosyl)imidazole-4-carboxylate
Step 1 of 2: phosphoribosylaminoimidazolesuccinocarboxamide synthase (EC 6.3.2.6). Genes: purC (AWC08_30985, A0A1X1W0U0)
  5-amino-1-(5-phospho-D-ribosyl)imidazole-4-carboxylate + L-aspartate + ATP = (2S)-2-[5-amino-1-(5-phospho-beta-D-ribosyl)imidazole-4-carboxamido]succinate + ADP + phosphate + 2 H(+) [RHEA:22628]
Step 2 of 2: adenylosuccinate lyase (EC 4.3.2.2). Genes: AWC08_30970 (A0A1X1W0X6)
  N(6)-(1,2-dicarboxyethyl)-AMP = fumarate + AMP [RHEA:16853]
  (2S)-2-[5-amino-1-(5-phospho-beta-D-ribosyl)imidazole-4-carboxamido]succinate = 5-amino-1-(5-phospho-beta-D-ribosyl)imidazole-4-carboxamide + fumarate [RHEA:23920]

Sub-pathway: formate from 10-formyl-5,6,7,8-tetrahydrofolate
Step 1 of 1: formyltetrahydrofolate deformylase (EC 3.5.1.10). Genes: purU (AWC08_27775, A0A1A6BF93)
  (6R)-10-formyltetrahydrofolate + H2O = (6S)-5,6,7,8-tetrahydrofolate + formate + H(+) [RHEA:19833]

Not placed at a step:
Other members. Genes: AWC08_25090 (A0A1X1WHG5)
